# Predicted complex G3BP2-PHF6
Organism: Homo sapiens
Complex Portal accession: CPX-10559

Components:
PHF6 (PHD finger protein 6, UniProt Q8IWS0)
G3BP2 (Ras GTPase-activating protein-binding protein 2, UniProt Q9UN86)

hu.MAP: huMAP3_08543.1
Evidence: machine learning method evidence used in automatic assertion (ECO:0008004)